Organism: Chlamydomonas reinhardtii
Source: MapMan bin assignment (MapMan 3, JGI v5.5)

50S (1):
CHLRE_17g734450v5

MapMan bin: protein > synthesis > ribosomal protein > unknown > large subunit > L19;protein > synthesis > ribosomal protein > prokaryotic > chloroplast
Parent bin: protein > synthesis > ribosomal protein > unknown > large subunit > L19;protein > synthesis > ribosomal protein > prokaryotic
Child terms with annotated genes: protein > synthesis > ribosomal protein > unknown > large subunit > L19;protein > synthesis > ribosomal protein > prokaryotic > chloroplast > 50S subunit (1)
